# Ciclev10019339m.g targets

Organism: Citrus clementina
Source: PlantRegMap
Method: promoter scan with the factor's binding motif, no further support

Genes with the motif in their promoter (470):
Ciclev10016561m.g, Ciclev10014526m.g, Ciclev10020033m.g, Ciclev10028266m.g, Ciclev10000825m.g, Ciclev10027000m.g, Ciclev10023733m.g, Ciclev10022855m.g, Ciclev10018393m.g, Ciclev10000761m.g, Ciclev10026828m.g, Ciclev10020528m.g, Ciclev10001539m.g, Ciclev10003824m.g, Ciclev10027422m.g, Ciclev10001096m.g, Ciclev10009827m.g, Ciclev10014600m.g, Ciclev10031633m.g, Ciclev10013354m.g, Ciclev10017198m.g, Ciclev10032637m.g, Ciclev10019479m.g, Ciclev10004856m.g, Ciclev10024469m.g,
Ciclev10020999m.g, Ciclev10011626m.g, Ciclev10026914m.g, Ciclev10011995m.g, Ciclev10018318m.g, Ciclev10004957m.g, Ciclev10013748m.g, Ciclev10020728m.g, Ciclev10008884m.g, Ciclev10018271m.g, Ciclev10005815m.g, Ciclev10005825m.g, Ciclev10009029m.g, Ciclev10029315m.g, Ciclev10021998m.g, Ciclev10020858m.g, Ciclev10015811m.g, Ciclev10002678m.g, Ciclev10025591m.g, Ciclev10008812m.g, Ciclev10020247m.g, Ciclev10000459m.g, Ciclev10002444m.g, Ciclev10026188m.g, Ciclev10008181m.g,
Ciclev10016924m.g, Ciclev10010210m.g, Ciclev10020719m.g, Ciclev10020039m.g, Ciclev10012046m.g, Ciclev10019935m.g, Ciclev10023599m.g, Ciclev10025377m.g, Ciclev10019661m.g, Ciclev10018333m.g, Ciclev10006303m.g, Ciclev10031039m.g, Ciclev10032618m.g, Ciclev10012894m.g, Ciclev10015100m.g, Ciclev10027973m.g, Ciclev10012700m.g, Ciclev10017766m.g, Ciclev10029285m.g, Ciclev10033870m.g, Ciclev10016916m.g, Ciclev10011149m.g, Ciclev10017707m.g, Ciclev10030243m.g, Ciclev10015595m.g,
Ciclev10019342m.g, Ciclev10012631m.g, Ciclev10009250m.g, Ciclev10012723m.g, Ciclev10010078m.g, Ciclev10011720m.g, Ciclev10028135m.g, Ciclev10028708m.g, Ciclev10015163m.g, Ciclev10033289m.g, Ciclev10026403m.g, Ciclev10011655m.g, Ciclev10031492m.g, Ciclev10032126m.g, Ciclev10007591m.g, Ciclev10007618m.g, Ciclev10017693m.g, Ciclev10020241m.g, Ciclev10009865m.g, Ciclev10028709m.g, Ciclev10000122m.g, Ciclev10008557m.g, Ciclev10028405m.g, Ciclev10015335m.g, Ciclev10015960m.g,
Ciclev10011811m.g, Ciclev10009275m.g, Ciclev10008271m.g, Ciclev10027674m.g, Ciclev10001967m.g, Ciclev10011533m.g, Ciclev10003530m.g, Ciclev10006854m.g, Ciclev10025621m.g, Ciclev10015945m.g, Ciclev10022337m.g, Ciclev10012259m.g, Ciclev10015091m.g, Ciclev10009810m.g, Ciclev10016278m.g, Ciclev10031301m.g, Ciclev10031619m.g, Ciclev10013435m.g, Ciclev10000648m.g, Ciclev10026750m.g, Ciclev10017565m.g, Ciclev10009152m.g, Ciclev10022219m.g, Ciclev10011418m.g, Ciclev10000678m.g,
Ciclev10020150m.g, Ciclev10009435m.g, Ciclev10002081m.g, Ciclev10029000m.g, Ciclev10009632m.g, Ciclev10022776m.g, Ciclev10004272m.g, Ciclev10021004m.g, Ciclev10010051m.g, Ciclev10012243m.g, Ciclev10009752m.g, Ciclev10030630m.g, Ciclev10012474m.g, Ciclev10015452m.g, Ciclev10011260m.g, Ciclev10031223m.g, Ciclev10007131m.g, Ciclev10025758m.g, Ciclev10016441m.g, Ciclev10027449m.g, Ciclev10012015m.g, Ciclev10031841m.g, Ciclev10008921m.g, Ciclev10007208m.g, Ciclev10031090m.g,
Ciclev10012022m.g, Ciclev10023732m.g, Ciclev10020717m.g, Ciclev10027048m.g, Ciclev10030649m.g, Ciclev10003311m.g, Ciclev10006077m.g, Ciclev10027064m.g, Ciclev10032050m.g, Ciclev10022478m.g, Ciclev10014251m.g, Ciclev10006720m.g, Ciclev10021027m.g, Ciclev10024698m.g, Ciclev10011189m.g, Ciclev10032582m.g, Ciclev10018395m.g, Ciclev10027882m.g, Ciclev10032697m.g, Ciclev10029283m.g, Ciclev10013017m.g, Ciclev10000461m.g, Ciclev10001055m.g, Ciclev10033882m.g, Ciclev10027348m.g,
Ciclev10003627m.g, Ciclev10022720m.g, Ciclev10030055m.g, Ciclev10009511m.g, Ciclev10016980m.g, Ciclev10029414m.g, Ciclev10021461m.g, Ciclev10026274m.g, Ciclev10004332m.g, Ciclev10023032m.g, Ciclev10024940m.g, Ciclev10007273m.g, Ciclev10004329m.g, Ciclev10003369m.g, Ciclev10012087m.g, Ciclev10023209m.g, Ciclev10012265m.g, Ciclev10010925m.g, Ciclev10004799m.g, Ciclev10002895m.g, Ciclev10004933m.g, Ciclev10016450m.g, Ciclev10028720m.g, Ciclev10011466m.g, Ciclev10005508m.g,
Ciclev10029032m.g, Ciclev10014723m.g, Ciclev10015175m.g, Ciclev10032772m.g, Ciclev10011058m.g, Ciclev10011370m.g, Ciclev10013256m.g, Ciclev10026849m.g, Ciclev10003066m.g, Ciclev10032029m.g, Ciclev10014235m.g, Ciclev10031774m.g, Ciclev10030863m.g, Ciclev10008539m.g, Ciclev10000577m.g, Ciclev10022679m.g, Ciclev10003776m.g, Ciclev10004787m.g, Ciclev10020694m.g, Ciclev10002803m.g, Ciclev10009111m.g, Ciclev10000086m.g, Ciclev10026240m.g, Ciclev10012160m.g, Ciclev10001264m.g,
Ciclev10015907m.g, Ciclev10015328m.g, Ciclev10006263m.g, Ciclev10008705m.g, Ciclev10028262m.g, Ciclev10001792m.g, Ciclev10029703m.g, Ciclev10020600m.g, Ciclev10029478m.g, Ciclev10002399m.g, Ciclev10001862m.g, Ciclev10024255m.g, Ciclev10020420m.g, Ciclev10021192m.g, Ciclev10001749m.g, Ciclev10000685m.g, Ciclev10001464m.g, Ciclev10004736m.g, Ciclev10006140m.g, Ciclev10011817m.g, Ciclev10021717m.g, Ciclev10016252m.g, Ciclev10030927m.g, Ciclev10025132m.g, Ciclev10018497m.g,
Ciclev10004405m.g, Ciclev10000645m.g, Ciclev10001340m.g, Ciclev10003954m.g, Ciclev10026850m.g, Ciclev10031568m.g, Ciclev10025386m.g, Ciclev10021338m.g, Ciclev10003139m.g, Ciclev10025220m.g, Ciclev10032244m.g, Ciclev10006239m.g, Ciclev10011084m.g, Ciclev10020073m.g, Ciclev10002868m.g, Ciclev10009871m.g, Ciclev10016374m.g, Ciclev10011045m.g, Ciclev10030682m.g, Ciclev10013203m.g, Ciclev10026715m.g, Ciclev10017900m.g, Ciclev10005144m.g, Ciclev10012279m.g, Ciclev10008213m.g,
Ciclev10020327m.g, Ciclev10018791m.g, Ciclev10015792m.g, Ciclev10010603m.g, Ciclev10023760m.g, Ciclev10032042m.g, Ciclev10030786m.g, Ciclev10010725m.g, Ciclev10013832m.g, Ciclev10031116m.g, Ciclev10000241m.g, Ciclev10023962m.g, Ciclev10027078m.g, Ciclev10025589m.g, Ciclev10005473m.g, Ciclev10013227m.g, Ciclev10002369m.g, Ciclev10022413m.g, Ciclev10033760m.g, Ciclev10025286m.g, Ciclev10019627m.g, Ciclev10005270m.g, Ciclev10004024m.g, Ciclev10027164m.g, Ciclev10013261m.g,
Ciclev10015211m.g, Ciclev10025536m.g, Ciclev10004606m.g, Ciclev10019165m.g, Ciclev10010003m.g, Ciclev10028213m.g, Ciclev10000764m.g, Ciclev10018025m.g, Ciclev10005872m.g, Ciclev10019379m.g, Ciclev10023983m.g, Ciclev10026958m.g, Ciclev10006631m.g, Ciclev10005298m.g, Ciclev10024968m.g, Ciclev10006910m.g, Ciclev10023564m.g, Ciclev10023706m.g, Ciclev10024092m.g, Ciclev10028010m.g, Ciclev10021570m.g, Ciclev10014130m.g, Ciclev10027941m.g, Ciclev10027158m.g, Ciclev10029610m.g,
Ciclev10033615m.g, Ciclev10024166m.g, Ciclev10001325m.g, Ciclev10026115m.g, Ciclev10002836m.g, Ciclev10000524m.g, Ciclev10010541m.g, Ciclev10024287m.g, Ciclev10004407m.g, Ciclev10006168m.g, Ciclev10004757m.g, Ciclev10019970m.g, Ciclev10007906m.g, Ciclev10019196m.g, Ciclev10004806m.g, Ciclev10012334m.g, Ciclev10022509m.g, Ciclev10027201m.g, Ciclev10029572m.g, Ciclev10019276m.g, Ciclev10011886m.g, Ciclev10008435m.g, Ciclev10025664m.g, Ciclev10024792m.g, Ciclev10015622m.g,
Ciclev10006634m.g, Ciclev10026573m.g, Ciclev10024294m.g, Ciclev10007272m.g, Ciclev10027019m.g, Ciclev10018625m.g, Ciclev10016434m.g, Ciclev10032502m.g, Ciclev10018355m.g, Ciclev10027190m.g, Ciclev10030764m.g, Ciclev10032281m.g, Ciclev10019319m.g, Ciclev10030411m.g, Ciclev10010963m.g, Ciclev10001551m.g, Ciclev10026806m.g, Ciclev10014249m.g, Ciclev10005039m.g, Ciclev10004004m.g, Ciclev10031147m.g, Ciclev10026498m.g, Ciclev10022378m.g, Ciclev10001757m.g, Ciclev10031269m.g,
Ciclev10001440m.g, Ciclev10007544m.g, Ciclev10027539m.g, Ciclev10001640m.g, Ciclev10017531m.g, Ciclev10014776m.g, Ciclev10030722m.g, Ciclev10007247m.g, Ciclev10031444m.g, Ciclev10009643m.g, Ciclev10017056m.g, Ciclev10014523m.g, Ciclev10032277m.g, Ciclev10015374m.g, Ciclev10015688m.g, Ciclev10002947m.g, Ciclev10001599m.g, Ciclev10021941m.g, Ciclev10017895m.g, Ciclev10000921m.g, Ciclev10014357m.g, Ciclev10010147m.g, Ciclev10023905m.g, Ciclev10025260m.g, Ciclev10026829m.g,
Ciclev10006458m.g, Ciclev10018689m.g, Ciclev10010435m.g, Ciclev10031626m.g, Ciclev10018555m.g, Ciclev10018215m.g, Ciclev10015899m.g, Ciclev10026408m.g, Ciclev10017356m.g, Ciclev10029767m.g, Ciclev10016133m.g, Ciclev10029486m.g, Ciclev10000913m.g, Ciclev10008086m.g, Ciclev10013484m.g, Ciclev10002480m.g, Ciclev10017002m.g, Ciclev10004474m.g, Ciclev10013455m.g, Ciclev10013843m.g, Ciclev10006137m.g, Ciclev10001115m.g, Ciclev10007112m.g, Ciclev10018877m.g, Ciclev10022849m.g,
Ciclev10001982m.g, Ciclev10020815m.g, Ciclev10028667m.g, Ciclev10011937m.g, Ciclev10015195m.g, Ciclev10021507m.g, Ciclev10025846m.g, Ciclev10029456m.g, Ciclev10016149m.g, Ciclev10019132m.g, Ciclev10009464m.g, Ciclev10015864m.g, Ciclev10025445m.g, Ciclev10028436m.g, Ciclev10025018m.g, Ciclev10012978m.g, Ciclev10032527m.g, Ciclev10018763m.g, Ciclev10020723m.g, Ciclev10009520m.g, Ciclev10033622m.g, Ciclev10014471m.g, Ciclev10020223m.g, Ciclev10029205m.g, Ciclev10013744m.g,
Ciclev10007420m.g, Ciclev10007600m.g, Ciclev10027805m.g, Ciclev10010643m.g, Ciclev10008006m.g, Ciclev10018937m.g, Ciclev10009223m.g, Ciclev10020501m.g, Ciclev10005700m.g, Ciclev10004560m.g, Ciclev10009503m.g, Ciclev10026064m.g, Ciclev10020737m.g, Ciclev10016401m.g, Ciclev10016515m.g, Ciclev10021799m.g, Ciclev10027387m.g, Ciclev10029324m.g, Ciclev10025657m.g, Ciclev10021854m.g
